One subsystem of model_violacein_fad (27410/group-assignment-2021-group_1_vibrio_natriegens_2021), a genome-scale metabolic model of Vibrio natriegens NBRC 15636 = ATCC 14048 = DSM 759: 170 reactions and 175 genes.
The model file names no subsystems; reactions are grouped by the subsystem or pathway that their identifiers have in BiGG, VMH, KEGG or MetaCyc, so a group may be only a fragment of its pathway.

- Chorismate + L-Glutamine → 4-amino-4-deoxychorismate + L-Glutamate in the cytosol. 4-amino-4-deoxychorismate synthase (EC 2.6.1.85), encoded by WP_014233193.1 or WP_020335521.1 or (WP_014233193.1 and WP_020335521.1).
- 4-amino-4-deoxychorismate → 4-Aminobenzoate + H+ + Pyruvate in the cytosol. 4-aminobenzoate synthase (EC 4.1.3.38), encoded by WP_020335636.1 or WP_024372812.1.
- 4-Aminobenzoate + 6-hydroxymethyl-dihydropterin pyrophosphate → Dihydropteroate + Diphosphate in the cytosol. Dihydropteroate synthase (EC 2.5.1.15), encoded by WP_020333908.1.
- ATP + Dihydropteroate + L-Glutamate → ADP + 7,8-Dihydrofolate + H+ + Phosphate in the cytosol. Dihydrofolate synthase (EC 6.3.2.17), encoded by WP_020334565.1.
- 7,8-Dihydrofolate + H+ + NADPH ⇌ NADP+ + 5,6,7,8-Tetrahydrofolate in the cytosol. Dihydrofolate reductase (EC 1.5.1.3), encoded by WP_014230714.1.
- Glyceraldehyde 3-phosphate + H+ + Pyruvate → CO2 + 1-deoxy-D-xylulose 5-phosphate in the cytosol. 1-deoxy-D-xylulose 5-phosphate synthase (EC 2.2.1.7), encoded by WP_014231016.1.
- 1-deoxy-D-xylulose 5-phosphate + H+ + NADPH → 2-C-methyl-D-erythritol 4-phosphate + NADP+ in the cytosol. 1-deoxy-D-xylulose reductoisomerase (EC 1.1.1.267), encoded by WP_020335145.1.
- 2-C-methyl-D-erythritol 4-phosphate + CTP + H+ → 4-(cytidine 5'-diphospho)-2-C-methyl-D-erythritol + Diphosphate in the cytosol. 2-C-methyl-D-erythritol 4-phosphate cytidylyltransferase (EC 2.7.7.60), encoded by WP_020333970.1.
- 4-(cytidine 5'-diphospho)-2-C-methyl-D-erythritol + ATP → 2-phospho-4-(cytidine 5'-diphospho)-2-C-methyl-D-erythritol + ADP + H+ in the cytosol. 4-(cytidine 5'-diphospho)-2-C-methyl-D-erythritol kinase (EC 2.7.1.148), encoded by WP_020333321.1.
- 2-phospho-4-(cytidine 5'-diphospho)-2-C-methyl-D-erythritol → 2-C-methyl-D-erythritol 2,4-cyclodiphosphate + CMP in the cytosol. 2-C-methyl-D-erythritol 2,4-cyclodiphosphate synthase (EC 4.6.1.12), encoded by WP_014232982.1.
- 2-C-methyl-D-erythritol 2,4-cyclodiphosphate + NADH → 1-hydroxy-2-methyl-2-(E)-butenyl 4-diphosphate + H2O + NAD+ in the cytosol. 2C-methyl-D-erythritol 2,4 cyclodiphosphate dehydratase, encoded by WP_014230940.1 or WP_014233608.1.
- H+ + 1-hydroxy-2-methyl-2-(E)-butenyl 4-diphosphate + NADH → Dimethylallyl diphosphate + H2O + NAD+ in the cytosol. 1-hydroxy-2-methyl-2-(E)-butenyl 4-diphosphate reductase (dmpp) (EC 1.17.1.2), encoded by WP_014232467.1 or WP_020335931.1.
- Dimethylallyl diphosphate + Isopentenyl diphosphate → Geranyl diphosphate + Diphosphate in the cytosol. Dimethylallyltranstransferase (EC 2.5.1.1), encoded by WP_014231017.1.
- Geranyl diphosphate + Isopentenyl diphosphate → Farnesyl diphosphate + Diphosphate in the cytosol. Geranyltranstransferase (EC 2.5.1.10), encoded by WP_014231017.1.
- Farnesyl diphosphate + H2O + Protoheme → Heme O + Diphosphate in the cytosol. Heme O synthase (EC 2.5.1.-), encoded by WP_014234638.1 or WP_020336008.1.
- Farnesyl diphosphate + 5 Isopentenyl diphosphate → All-trans-Octaprenyl diphosphate + 5 Diphosphate in the cytosol. Octaprenyl pyrophosphate synthase (EC 2.5.1.90), encoded by WP_014230710.1.
- 1,4-Dihydroxy-2-naphthoate + All-trans-Octaprenyl diphosphate → 2-Demethylmenaquinone 8 + CO2 + H+ + Diphosphate in the cytosol. 1,4-dihydroxy-2-naphthoate octaprenyltransferase, encoded by WP_020335798.1.
- 2-Demethylmenaquinone 8 + S-Adenosyl-L-methionine → S-Adenosyl-L-homocysteine + H+ + Menaquinone 8 in the cytosol. S-adenosylmethione:2-demethylmenaquinone methyltransferase, encoded by WP_014230498.1 or WP_014230655.1 or WP_014235069.1.
- L-Aspartate + Menaquinone 8 → H+ + Iminoaspartate + Menaquinol 8 in the cytosol. L-aspartate oxidase, encoded by WP_014233002.1.
- Dihydroxyacetone phosphate + Iminoaspartate → 2 H2O + Phosphate + Quinolinate in the cytosol. Quinolinate synthase (EC 2.5.1.72), encoded by WP_020332896.1.
- 2 H+ + 5-Phospho-alpha-D-ribose 1-diphosphate + Quinolinate → CO2 + Nicotinate D-ribonucleotide + Diphosphate in the cytosol. Nicotinate-nucleotide diphosphorylase (carboxylating) (EC 2.4.2.19), encoded by WP_020333946.1.
- 1,4-Dihydroxy-2-naphthoate + H+ + All-trans-Octaprenyl diphosphate → 2-Demethylmenaquinol 8 + CO2 + Diphosphate in the cytosol. 1,4-dihydroxy-2-naphthoate octaprenyltransferase (EC 2.5.1.74), encoded by WP_014230700.1 or WP_020335798.1.
- 2-Demethylmenaquinol 8 + S-Adenosyl-L-methionine → S-Adenosyl-L-homocysteine + H+ + Menaquinol 8 in the cytosol. S-adenosylmethione:2-demthylmenaquinole methyltransferase (menaquinone 8) (EC 2.1.1.163), encoded by WP_014230498.1.
- 4-Hydroxybenzoate + All-trans-Octaprenyl diphosphate → 3-Octaprenyl-4-hydroxybenzoate + Diphosphate in the cytosol. Hydroxybenzoate octaprenyltransferase (EC 2.5.1.39), encoded by WP_020334037.1.
- 3-Octaprenyl-4-hydroxybenzoate + H+ → 2-Octaprenylphenol + CO2 in the cytosol. Octaprenyl-hydroxybenzoate decarboxylase (EC 4.1.1.98), encoded by WP_020333380.1.
- 2-Octaprenylphenol + 0.5 O2 → 2-Octaprenyl-6-hydroxyphenol in the cytosol. 2-Octaprenylphenol hydroxylase, encoded by WP_020336278.1.
- Farnesyl diphosphate + 8 Isopentenyl diphosphate → 8 Diphosphate + Undecaprenyl diphosphate in the cytosol. Undecaprenyl diphosphate synthase (EC 2.5.1, 2.5.1.31, 2.5.1.), encoded by WP_014232761.1.
- Isopentenyl diphosphate ⇌ Dimethylallyl diphosphate in the cytosol. Isopentenyl-diphosphate D-isomerase (EC 5.3.3.2), encoded by WP_020334385.1.
- H+ + 1-hydroxy-2-methyl-2-(E)-butenyl 4-diphosphate + NADH → H2O + Isopentenyl diphosphate + NAD+ in the cytosol. 1-hydroxy-2-methyl-2-(E)-butenyl 4-diphosphate reductase (ipdp) (EC 1.17.1.2), encoded by WP_014232467.1 or WP_020335931.1.
- 2-C-methyl-D-erythritol 2,4-cyclodiphosphate + 2 Flavodoxin reduced + H+ → 2 Flavodoxin semi oxidized + 1-hydroxy-2-methyl-2-(E)-butenyl 4-diphosphate + H2O in the cytosol. 2C-methyl-D-erythritol 2,4 cyclodiphosphate dehydratase, encoded by (WP_014230845.1 and WP_014230940.1) or (WP_014230940.1 and WP_014231139.1).
- 1-deoxy-D-xylulose 5-phosphate + NAD+ + O-Phospho-4-hydroxy-L-threonine → CO2 + H+ + 2 H2O + NADH + Pyridoxine 5'-phosphate + Phosphate in the cytosol. Pyridoxine 5'-phosphate synthase, encoded by WP_020335840.1 or (WP_020333976.1 and WP_020335840.1).
- O2 + Pyridoxine 5'-phosphate → Hydrogen peroxide + Pyridoxal 5'-phosphate in the cytosol. Pyridoxine 5'-phosphate oxidase (EC 1.4.3.5), encoded by WP_014235106.1 or WP_020334188.1.
- D-Alanine + Pyridoxal 5'-phosphate → Pyridoxamine 5'-phosphate + Pyruvate in the cytosol. D-alanine transaminase, encoded by WP_020333718.1 or WP_020334819.1 or (WP_020333718.1 and WP_020334819.1).
- H2O + O2 + Pyridoxamine 5'-phosphate → Hydrogen peroxide + Ammonium + Pyridoxal 5'-phosphate in the cytosol. Pyridoxamine 5'-phosphate oxidase (EC 1.4.3.5), encoded by WP_014235106.1 or WP_020334188.1.
- L-Alanine + Pyridoxal 5'-phosphate → Pyridoxamine 5'-phosphate + Pyruvate in the cytosol. Alanine transaminase, encoded by WP_020333718.1 or WP_020334819.1 or (WP_020333718.1 and WP_020334819.1).
- H2O + Pyridoxal 5'-phosphate → Phosphate + Pyridoxal in the cytosol. Pyridoxal 5-phosphate phosphatase (EC 3.1.3.74), encoded by WP_014231921.1 or WP_020333481.1 or WP_020334055.1.
- ATP + Pyridoxal → ADP + H+ + Pyridoxal 5'-phosphate in the cytosol. Pyridoxal kinase (EC 2.7.1.35), encoded by WP_020333481.1.
- H2O + Pyridoxine 5'-phosphate → Phosphate + Pyridoxine in the cytosol. Pyridoxine 5-phosphate phosphatase (EC 3.1.3.74), encoded by WP_020333481.1.
- ATP + Pyridoxine → ADP + H+ + Pyridoxine 5'-phosphate in the cytosol. Pyridoxine kinase (EC 2.7.1.35), encoded by WP_020333481.1.
- ATP + L-Cysteine + 1-deoxy-D-xylulose 5-phosphate + L-Tyrosine → 4-Methyl-5-(2-phosphoethyl)-thiazole + L-Alanine + AMP + CO2 + H+ + H2O + Diphosphate + 4-Hydroxy-benzyl alcohol in the cytosol. Thiazole phosphate synthesis, encoded by WP_014232810.1 or WP_020333701.1 or (WP_014231378.1 and WP_014232522.1) or (WP_014230929.1 and WP_014231021.1 and WP_020333402.1 and WP_024372573.1) or (WP_014230929.1 and WP_020333402.1 and WP_024372572.1 and WP_024372573.1) or (WP_014230929.1 and WP_014231021.1 and WP_020333402.1 and WP_024372572.1 and WP_024372573.1) or (WP_014230929.1 and WP_020333402.1 and WP_020333404.1 and WP_024372572.1 and WP_024372573.1) or (WP_014231021.1 and WP_014232806.1 and WP_020333402.1 and WP_024372572.1 and WP_024372573.1) or (WP_014230929.1 and WP_014231021.1 and WP_020333402.1 and WP_020333404.1 and WP_024372572.1 and WP_024372573.1).
- 2-Methyl-4-amino-5-hydroxymethylpyrimidine diphosphate + 4-Methyl-5-(2-phosphoethyl)-thiazole + H+ → Diphosphate + Thiamin monophosphate in the cytosol. Thiamine-phosphate diphosphorylase (EC 2.5.1.3), encoded by WP_020333406.1 or WP_020335109.1 or WP_020335114.1.
- ATP + Thiamin monophosphate → ADP + Thiamine diphosphate in the cytosol. Thiamine-phosphate kinase (EC 2.7.4.16), encoded by WP_014231021.1 or WP_020333701.1.
- 2-Oxoglutarate + H+ + Thiamine diphosphate → CO2 + Succinate semialdehyde-thiamin diphosphate anion in the cytosol. 2-oxoglutarate decarboxylase (EC 4.1.1.71), encoded by WP_020336152.1.
- Isochorismate + Succinate semialdehyde-thiamin diphosphate anion → 2-Succinyl-6-hydroxy-2,4-cyclohexadiene-1-carboxylate + Pyruvate + Thiamine diphosphate in the cytosol. 2-succinyl-6-hydroxy-2,4-cyclohexadiene 1-carboxylate synthase, encoded by WP_020336152.1.
- 2-Succinyl-6-hydroxy-2,4-cyclohexadiene-1-carboxylate → H2O + O-Succinylbenzoate in the cytosol. O-succinylbenzoate-CoA synthase (EC 4.2.1.113), encoded by WP_020336155.1.
- ATP + CoA + O-Succinylbenzoate → AMP + Diphosphate + O-Succinylbenzoyl-CoA in the cytosol. O-succinylbenzoate-CoA ligase (EC 6.2.1.26), encoded by WP_020336156.1.
- H+ + O-Succinylbenzoyl-CoA → 1,4-dihydroxy-2-napthoyl-CoA + H2O in the cytosol. 1,4-dihydroxy-2-napthoyl-CoA synthase, encoded by WP_020336154.1.
- 1,4-dihydroxy-2-napthoyl-CoA + H2O → CoA + 1,4-Dihydroxy-2-naphthoate + H+ in the cytosol. 1,4-dihydroxy-2-napthoyl-CoA thioesterase, encoded by WP_014231359.1.
- O-Succinylbenzoyl-CoA → CoA + 1,4-Dihydroxy-2-naphthoate in the cytosol. Naphthoate synthase (EC 4.1.3.36), encoded by WP_014233705.1 or WP_020336154.1.
- ATP + Dehydroglycine + 1-deoxy-D-xylulose 5-phosphate + H+ + IscS with bound sulfur + NADPH → 4-Methyl-5-(2-phosphoethyl)-thiazole + AMP + CO2 + 2 H2O + IscS sulfur acceptor protein + NADP+ + Diphosphate in the cytosol. Thiazole phosphate synthesis, encoded by WP_020333816.1 or (WP_014230929.1 and WP_014231021.1 and WP_020333402.1) or (WP_014230929.1 and WP_020333402.1 and WP_024372572.1) or (WP_014230929.1 and WP_014231021.1 and WP_020333402.1 and WP_024372572.1) or (WP_014230929.1 and WP_020333402.1 and WP_020333404.1 and WP_024372572.1) or (WP_014230929.1 and WP_014231021.1 and WP_020333402.1 and WP_020333404.1 and WP_024372572.1).
- L-Cysteine + IscS sulfur acceptor protein → L-Alanine + IscS with bound sulfur in the cytosol. ISC Cysteine desulfuration, encoded by WP_014230929.1 or WP_020333816.1.
- [2Fe-1S] desulfurated iron-sulfur cluster + IscS with bound sulfur + IscU scaffold protein → 4 H+ + IscS sulfur acceptor protein + IscU with bound [2Fe-2S] cluster in the cytosol. ISC [2Fe-2S] regeneration, encoded by WP_020333815.1 or (WP_014230929.1 and WP_014230930.1) or (WP_020333815.1 and WP_020333816.1).
- FADH2 + 2 Fe2+ + 2 IscS with bound sulfur + IscU with bound [2Fe-2S] cluster → FAD + 6 H+ + 2 IscS sulfur acceptor protein + IscU with two bound [2Fe-2S] clusters in the cytosol. ISC [2Fe-2S] Synthesis II, encoded by WP_020333815.1 or (WP_020333815.1 and WP_020333816.1) or (WP_014230929.1 and WP_014230930.1 and WP_014233338.1).
- FADH2 + 2 H+ + IscU with two bound [2Fe-2S] clusters → FAD + IscU with bound [4Fe-4S] cluster in the cytosol. ISC [4Fe-4S] Reduction, encoded by WP_014230930.1 or WP_020333815.1 or (WP_020333815.1 and WP_020333816.1).
- 4 H+ + IscU with bound [4Fe-4S] cluster → [4Fe-4S] iron-sulfur cluster + IscU scaffold protein in the cytosol. ISC [4Fe-4S] Transfer, encoded by WP_020333815.1 or (WP_014230930.1 and WP_014230931.1) or (WP_020333815.1 and WP_020333816.1).
- [4Fe-4S] iron-sulfur cluster + 2 S-Adenosyl-L-methionine + H+ + NAD+ + Octanoate (protein bound) → [2Fe-2S] iron-sulfur cluster + 2 5'-Deoxyadenosine + 2 Fe2+ + Lipoate (protein bound) + 2 L-Methionine + NADH in the cytosol. Lipoate synthase, encoded by WP_014231042.1.
- [2Fe-2S] iron-sulfur cluster + S-Adenosyl-L-methionine + Dethiobiotin → [2Fe-1S] desulfurated iron-sulfur cluster + Biotin + 5'-Deoxyadenosine + H+ + L-Methionine in the cytosol. Biotin synthase, encoded by WP_014231463.1.
- [2Fe-1S] desulfurated iron-sulfur cluster + ATP + H2O + SufBCD scaffold complex + SufSE with bound sulfur → ADP + 5 H+ + Phosphate + SufBCD with bound [2Fe-2S] cluster + SufSE sulfur acceptor complex in the cytosol. SUF [2Fe-2S] regeneration, encoded by WP_020334306.1 or (WP_020334304.1 and WP_020334306.1).
- 4 H+ + SufBCD with bound [2Fe-2S] cluster → [2Fe-2S] iron-sulfur cluster + SufBCD scaffold complex in the cytosol. SUF [2Fe-2S] Transfer, no gene assigned.
- L-Cysteine + SufSE sulfur acceptor complex → L-Alanine + SufSE with bound sulfur in the cytosol. SUF Cysteine desulfuration, encoded by WP_020334306.1 or (WP_020334304.1 and WP_020334306.1).
- Dethiobiotin + 2 Sulfur ⇌ Biotin + Hydrogen sulfide in the cytosol. Biotin synthase (EC 2.8.1.6), no gene assigned.
- 5'-Deoxyadenosine + H2O → 5'-deoxyribose + Adenine in the cytosol. 5'-deoxyadenosine nuclosidase, encoded by WP_014230819.1.
- Fe2+ + Protoporphyrin → 2 H+ + Protoheme in the cytosol. Ferrochelatase (EC 4.99.1.1), encoded by WP_020333364.1.
- Fe2+ + Sirohydrochlorin → 3 H+ + Siroheme in the cytosol. Sirohydrochlorin ferrochelatase (EC 4.99.1.4), encoded by WP_020334837.1 or WP_020335811.1.
- 4 H+ + IscU with bound [2Fe-2S] cluster → [2Fe-2S] iron-sulfur cluster + IscU scaffold protein in the cytosol. ISC [2Fe-2S] Transfer, encoded by WP_020333815.1 or (WP_014230930.1 and WP_014230931.1) or (WP_020333815.1 and WP_020333816.1).
- IscS with bound sulfur + MoaD Protein with bound AMP + NADH → AMP + IscS sulfur acceptor protein + MoaD Protein with thiocarboxylate + NAD+ in the cytosol. MoaD sulfuration (nadh, assumed), encoded by WP_020333816.1 or (WP_014230929.1 and WP_020335669.1).
- Cyclic pyranopterin monophosphate + Cu2+ + 2 MoaD Protein with thiocarboxylate → 5 H+ + 2 MoaD Protein with carboxylate + Molybdopterin in the cytosol. Molybdopterin synthase, encoded by WP_020335667.1 and WP_020335669.1.
- ATP + H+ + MoaD Protein with carboxylate → MoaD Protein with bound AMP + Diphosphate in the cytosol. Molybdopterin synthase sulfurylase, encoded by WP_014232810.1 or WP_020334182.1.
- ATP + H+ + Molybdopterin → Adenylated molybdopterin + Diphosphate in the cytosol. Molybdopterin adenylyltransferase (EC 2.7.7.75), encoded by WP_014232531.1.
- Molybdenum cofactor + Adenylated molybdopterin → AMP + Bis-molybdenum cofactor + Cu2+ in the cytosol. Bis-molybdenum cofactor synthase, encoded by WP_020334183.1.
- Bis-molybdenum cofactor + GTP + H+ → Bis-molybdopterin mono-guanine dinucleotide + Diphosphate in the cytosol. Bis-molybdopterin guanine dinucleotide synthase (single GDP), encoded by WP_020333260.1 or WP_020333264.1.
- Bis-molybdopterin mono-guanine dinucleotide + GTP + H+ → Bis-molybdopterin guanine dinucleotide + Diphosphate in the cytosol. Bis-molybdopterin guanine dinucleotide synthase, encoded by WP_020333260.1 or WP_020333264.1.
- 2 H+ + Molybdate + Adenylated molybdopterin → AMP + Cu2+ + H2O + Molybdenum cofactor in the cytosol. Molybdenum cofactor synthase, encoded by WP_020334183.1.
- ATP + L-Cysteine + L-Glutamate → ADP + Gamma-L-Glutamyl-L-cysteine + H+ + Phosphate in the cytosol. Gamma-glutamylcysteine synthetase (EC 6.3.2.2), encoded by WP_020333954.1.
- ATP + Gamma-L-Glutamyl-L-cysteine + Glycine → ADP + Reduced glutathione + H+ + Phosphate in the cytosol. Glutathione synthetase (EC 6.3.2.3), encoded by WP_020333997.1.
- Formaldehyde + Reduced glutathione ⇌ Hydroxymethylglutathione in the cytosol. Formaldehyde glutathione ligase (spontaneous) (EC 4.4.1.22), spontaneous (no gene).
- Hydroxymethylglutathione + NAD+ ⇌ S-Formylglutathione + H+ + NADH in the cytosol. Formaldehyde dehydrogenase (EC 1.1.1, 1.1.1.284), encoded by WP_020335086.1 or WP_020336063.1.
- S-Formylglutathione + H2O → Formate + Reduced glutathione + H+ in the cytosol. S-Formylglutathione hydralase (EC 3.1.2.12), encoded by WP_020335085.1.
- Oxidized glutathione + H+ + NADPH ⇌ 2 Reduced glutathione + NADP+ in the cytosol. Glutathione oxidoreductase (EC 1.8.1.7), encoded by WP_020336250.1.
- ATP + L-Glutamate + TRNA (Glu) → AMP + L-Glutamyl-tRNA(Glu) + Diphosphate in the cytosol. Glutamyl-tRNA synthetase (EC 6.1.1.24), encoded by WP_020333333.1 or WP_020333935.1.
- L-Glutamyl-tRNA(Glu) + H+ + NADPH → L-Glutamate 1-semialdehyde + NADP+ + TRNA (Glu) in the cytosol. Glutamyl-tRNA reductase (EC 1.2.1.70), encoded by WP_020333322.1.
- L-Glutamate 1-semialdehyde ⇌ 5-Amino-4-oxopentanoate in the cytosol. Glutamate-1-semialdehyde aminotransferase (EC 5.4.3.8), encoded by WP_014232904.1.
- 2 5-Amino-4-oxopentanoate → H+ + 2 H2O + Porphobilinogen in the cytosol. Porphobilinogen synthase (EC 4.2.1.24), encoded by WP_031779279.1.
- H2O + 4 Porphobilinogen → Hydroxymethylbilane + 4 Ammonium in the cytosol. Hydroxymethylbilane synthase (EC 4.3.1.8), encoded by WP_020334065.1.
- Hydroxymethylbilane → H2O + Uroporphyrinogen III in the cytosol. Uroporphyrinogen-III synthase (EC 4.2.1.75), encoded by WP_014233341.1.
- 2 S-Adenosyl-L-methionine + Uroporphyrinogen III → 2 S-Adenosyl-L-homocysteine + Dihydrosirohydrochlorin + H+ in the cytosol. Uroporphyrinogen methyltransferase (EC 2.1.1.107), encoded by WP_014233342.1 or WP_020334837.1 or WP_020335811.1.
- Dihydrosirohydrochlorin + NAD+ → H+ + NADH + Sirohydrochlorin in the cytosol. Sirohydrochlorin dehydrogenase (NAD) (EC 1.3.1.76), encoded by WP_020334837.1 or WP_020335811.1.
- 4 H+ + Uroporphyrinogen III → 4 CO2 + Coproporphyrinogen III in the cytosol. Uroporphyrinogen decarboxylase (uroporphyrinogen III) (EC 4.1.1.37), encoded by WP_020334704.1.
- Coproporphyrinogen III + 2 H+ + O2 → 2 CO2 + 2 H2O + Protoporphyrinogen IX in the cytosol. Coproporphyrinogen oxidase (O2 required) (EC 1.3.3.3), encoded by WP_020333539.1.
- 1.5 O2 + Protoporphyrinogen IX → 3 H2O + Protoporphyrin in the cytosol. Protoporphyrinogen oxidase (aerobic) (EC 1.3.3.4), encoded by WP_020333323.1 or WP_020333588.1.
- 3 Fumarate + Protoporphyrinogen IX → Protoporphyrin + 3 Succinate in the cytosol. Protoporphyrinogen oxidase (anaerobic) (EC 1.3.3.4), encoded by WP_020333588.1.
- 2 S-Adenosyl-L-methionine + Coproporphyrinogen III → 2 CO2 + 2 5'-Deoxyadenosine + 2 L-Methionine + Protoporphyrinogen IX in the cytosol. Oxygen Independent coproporphyrinogen-III oxidase (EC 1.3.99.22), encoded by WP_020336290.1 or WP_024372823.1.
- L-Glutamate + 2-Oxo-3-hydroxy-4-phosphobutanoate ⇌ 2-Oxoglutarate + O-Phospho-4-hydroxy-L-threonine in the cytosol. O-Phospho-4-hydroxy-L-threonine:2-oxoglutarate aminotransferase (EC 2.6.1.52), encoded by WP_031779177.1.
- 2-Oxoglutarate + H+ + Isochorismate → 2-succinyl-5-enolpyruvyl-6-hydroxy-3-cyclohexene-1-carboxylate + CO2 in the cytosol. 2-succinyl-5-enolpyruvyl-6-hydroxy-3-cyclohexene-1-carboxylate synthase (EC 2.2.1.9), encoded by WP_020336152.1.
- 2-succinyl-5-enolpyruvyl-6-hydroxy-3-cyclohexene-1-carboxylate → 2-Succinyl-6-hydroxy-2,4-cyclohexadiene-1-carboxylate + Pyruvate in the cytosol. 2-succinyl-6-hydroxy-2,4-cyclohexadiene 1-carboxylate synthase (EC 4.2.99.20), encoded by WP_024372723.1.
- H2O + O-Phospho-4-hydroxy-L-threonine → 4-Hydroxy-L-threonine + Phosphate in the cytosol. 4-Hydroxy-L-threonine synthase (EC 4.2.3.1), encoded by WP_020335912.1.
- 4-Hydroxy-L-threonine + ATP → ADP + H+ + O-Phospho-4-hydroxy-L-threonine in the cytosol. 4-Hydroxy-L-threonine kinase (EC 2.7.1), encoded by WP_020335911.1.
- 5-amino-1-(5-phospho-D-ribosyl)imidazole + H2O → 4-Amino-2-methyl-5-phosphomethylpyrimidine + 2 Formate + 4 H+ in the cytosol. 4-amino-2-methyl-5-phosphomethylpyrimidine synthetase, encoded by WP_020333407.1.
- 4-Amino-2-methyl-5-phosphomethylpyrimidine + ATP → 2-Methyl-4-amino-5-hydroxymethylpyrimidine diphosphate + ADP in the cytosol. Phosphomethylpyrimidine kinase (EC 2.7.4.7), encoded by WP_020335114.1.
- 2-Methyl-4-amino-5-hydroxymethylpyrimidine diphosphate + H2O → 4-Amino-2-methyl-5-phosphomethylpyrimidine + H+ + Phosphate in the cytosol. 2-Methyl-4-amino-5-hydroxymethylpyrimidine diphosphatase, encoded by WP_014231921.1.
- 5-amino-1-(5-phospho-D-ribosyl)imidazole + H2O + NAD+ → 4-Amino-2-methyl-5-phosphomethylpyrimidine + 2 Formate + 3 H+ + NADH in the cytosol. 4-amino-2-methyl-5-phosphomethylpyrimidine synthetase, encoded by WP_020333407.1.
- L-Aspartate + H+ → Beta-Alanine + CO2 in the cytosol. Aspartate 1-decarboxylase (EC 4.1.1.15), encoded by WP_020333004.1.
- Beta-Alanine + ATP + (R)-Pantoate → AMP + H+ + (R)-Pantothenate + Diphosphate in the cytosol. Pantothenate synthase (EC 6.3.2.1), encoded by WP_020333938.1.
- ATP + (R)-Pantothenate → D-4'-Phosphopantothenate + ADP + H+ in the cytosol. Pantothenate kinase (EC 2.7.1.33), encoded by WP_020334016.1.
- D-4'-Phosphopantothenate + CTP + L-Cysteine → N-((R)-4-Phosphopantothenoyl)-L-cysteine + CMP + H+ + Diphosphate in the cytosol. Phosphopantothenate-cysteine ligase (EC 6.3.2.5), encoded by WP_020335718.1.
- N-((R)-4-Phosphopantothenoyl)-L-cysteine + H+ → CO2 + Pantetheine 4'-phosphate in the cytosol. Phosphopantothenoylcysteine decarboxylase (EC 4.1.1.36), encoded by WP_020335718.1.
- ATP + H+ + Pantetheine 4'-phosphate → Dephospho-CoA + Diphosphate in the cytosol. Pantetheine-phosphate adenylyltransferase (EC 2.7.7.3), encoded by WP_020335722.1.
- ATP + Dephospho-CoA → ADP + CoA + H+ in the cytosol. Dephospho-CoA kinase (EC 2.7.1.24), encoded by WP_020333951.1.
- L-Aspartate + Ubiquinone-8 → H+ + Iminoaspartate + Ubiquinol-8 in the cytosol. L-aspartate oxidase, encoded by WP_014233002.1.
- L-Aspartate + Fumarate → H+ + Iminoaspartate + Succinate in the cytosol. L-aspartate oxidase (EC 1.5.99), encoded by WP_014233002.1.
- L-Aspartate + O2 → H+ + Hydrogen peroxide + Iminoaspartate in the cytosol. L-aspartate oxidase (EC 1.4.3.16), encoded by WP_014233002.1.
- L-Cysteine + Dethiobiotin → L-Alanine + Biotin + 2 H+ in the cytosol. Biotin synthase (ala-L producing), encoded by WP_014231463.1.
- S-Adenosyl-L-methionine + Dethiobiotin + Sulfur → Biotin + 5'-Deoxyadenosine + H+ + L-Methionine in the cytosol. Biotin synthase (EC 2.8.1.6), encoded by WP_014231463.1.
- ATP + Cobinamide + H+ ⇌ Adenosyl cobinamide + Inorganic triphosphate in the cytosol. Cobinamide adenyltransferase (EC 2.5.1.17), encoded by WP_014232502.1.
- ATP + Cob(I)alamin + H+ ⇌ Adenosylcobalamin + Inorganic triphosphate in the cytosol. Cob(I)alamin adenosyltransferase (EC 2.5.1.17), encoded by WP_014232502.1.
- ATP + Cobinamide + H2O → Adenosyl cobinamide + Phosphate + Diphosphate in the cytosol. Cobinamide adenyltransferase, encoded by WP_014232502.1.
- ATP + Cob(I)alamin + H2O → Adenosylcobalamin + Phosphate + Diphosphate in the cytosol. Cob(I)alamin adenosyltransferase (EC 2.5.1.17), encoded by WP_014232502.1.
- Chorismate → 4-Hydroxybenzoate + Pyruvate in the cytosol. Chorismate pyruvate lyase (EC 4.1.3.40), encoded by WP_020334038.1.
- GTP + H2O → Cyclic pyranopterin monophosphate + Diphosphate in the cytosol. Cyclic pyranopterin monophosphate synthase (EC 4.1.99.18), encoded by WP_014232530.1 and WP_014232532.1.
- D-Ribulose 5-phosphate → 3,4-dihydroxy-2-butanone 4-phosphate + Formate + H+ in the cytosol. 3,4-Dihydroxy-2-butanone-4-phosphate synthase (EC 4.1.99.12), encoded by WP_014231011.1 or WP_014233750.1 or WP_020335545.1.
- 4-(1-D-Ribitylamino)-5-aminouracil + 3,4-dihydroxy-2-butanone 4-phosphate → 6,7-Dimethyl-8-(1-D-ribityl)lumazine + 2 H2O + Phosphate in the cytosol. Riboflavin synthase (EC 2.5.1.78), encoded by WP_014231012.1 or WP_020333251.1.
- 2 6,7-Dimethyl-8-(1-D-ribityl)lumazine → 4-(1-D-Ribitylamino)-5-aminouracil + Riboflavin in the cytosol. Riboflavin synthase (EC 2.5.1.9), encoded by WP_014231012.1 or WP_020333699.1.
- H+ + NADPH + Riboflavin → NADP+ + Reduced riboflavin in the cytosol. Flavin reductase (EC 1.5.1.41), encoded by WP_020333378.1 or WP_020334601.1 or (WP_020334599.1 and WP_020334601.1).
- H+ + NADH + Riboflavin → NAD+ + Reduced riboflavin in the cytosol. Flavin reductase (NAD) (EC 1.5.1.41), encoded by WP_020333378.1.
- ATP + Riboflavin → ADP + FMN + H+ in the cytosol. Riboflavin kinase (EC 2.7.1.26), encoded by WP_020335201.1 or WP_020335928.1.
- ATP + FMN + H+ → FAD + Diphosphate in the cytosol. FMN adenylyltransferase (EC 2.7.7.2), encoded by WP_020335928.1.
- FMN + H+ + NADH → Reduced FMN + NAD+ in the cytosol. FMN reductase (EC 1.5.1.42), encoded by WP_014233684.1 or WP_020333378.1 or WP_020334193.1.
- FMN + H+ + NADPH → Reduced FMN + NADP+ in the cytosol. FMN reductase (EC 1.5.1.39), encoded by WP_014233684.1 or WP_020333378.1 or WP_020334601.1 or (WP_020334599.1 and WP_020334601.1).
- D-Erythrose 4-phosphate + H2O + NAD+ ⇌ 4-Phospho-D-erythronate + 2 H+ + NADH in the cytosol. Erythrose 4-phosphate dehydrogenase (EC 1.2.1.72), encoded by WP_014232584.1 or WP_014233020.1 or WP_020334051.1.
- 4-Phospho-D-erythronate + NAD+ ⇌ H+ + NADH + 2-Oxo-3-hydroxy-4-phosphobutanoate in the cytosol. Erythronate 4-phosphate (4per) dehydrogenase (EC 1.1.1.290), encoded by WP_020334568.1.
- FAD + H+ + NADH → FADH2 + NAD+ in the cytosol. FAD reductase (EC 1.5.1.45), encoded by WP_020333378.1.
- FAD + H+ + NADPH → FADH2 + NADP+ in the cytosol. FAD reductase (EC 1.5.1.45), encoded by WP_020334601.1 or (WP_020334599.1 and WP_020334601.1).
- FADH2 + 2 Fe3+ → FAD + 2 Fe2+ + 2 H+ in the cytosol. Fe(III) reduction, encoded by WP_020333378.1.
- ATP + GDP → AMP + H+ + Guanosine 3',5'-bis(diphosphate) in the cytosol. GDP diphosphokinase (EC 2.7.6.5), encoded by WP_014230559.1 or WP_014232988.1.
- H2O + Guanosine 3',5'-bis(diphosphate) → GDP + Diphosphate in the cytosol. Guanosine-3',5'-bis(diphosphate) 3'-diphosphatase (EC 3.1.7.2), encoded by WP_014230559.1.
- Reduced glutathione + H2O → Cys-Gly + L-Glutamate in the periplasm. Glutathione hydralase (periplasmic) (EC 3.4.19, 3.4.19.13), encoded by WP_024372667.1.
- GTP + H2O → 2-Amino-4-hydroxy-6-(erythro-1,2,3-trihydroxypropyl)dihydropteridine triphosphate + Formate + H+ in the cytosol. GTP cyclohydrolase I (EC 3.5.4.16), encoded by WP_014233818.1.
- 2-Amino-4-hydroxy-6-(erythro-1,2,3-trihydroxypropyl)dihydropteridine triphosphate + H2O → Dihydroneopterin monophosphate + H+ + Diphosphate in the cytosol. Dihydroneopterin triphosphate pyrophosphatase (EC 3.6.1.67), encoded by WP_005381953.1 or WP_014230810.1 or WP_020333284.1 or WP_020333387.1.
- Dihydroneopterin monophosphate + H2O → Dihydroneopterin + Phosphate in the cytosol. Dihydroneopterin monophosphate dephosphorylase (EC 3.6.1.-), encoded by WP_005381953.1 or WP_020333284.1 or WP_020333387.1.
- Dihydroneopterin ⇌ 6-hydroxymethyl dihydropterin + Glycolaldehyde in the cytosol. Dihydroneopterin aldolase reversible (EC 4.1.2.25), encoded by WP_014230757.1.
- 6-hydroxymethyl dihydropterin + ATP → 6-hydroxymethyl-dihydropterin pyrophosphate + AMP + H+ in the cytosol. 6-hydroxymethyl-dihydropterin pyrophosphokinase (EC 2.7.6.3), encoded by WP_014232935.1 or WP_020335867.1.
- GTP + 3 H2O → 2,5-Diamino-6-(ribosylamino)-4-(3H)-pyrimidinone 5'-phosphate + Formate + 2 H+ + Diphosphate in the cytosol. GTP cyclohydrolase II (25drapp) (EC 3.5.4.25), encoded by WP_020335545.1.
- 2,5-Diamino-6-(ribosylamino)-4-(3H)-pyrimidinone 5'-phosphate + H+ + H2O → 5-Amino-6-(5'-phosphoribosylamino)uracil + Ammonium in the cytosol. Diaminohydroxyphosphoribosylaminopryrimidine deaminase (25drapp) (EC 3.5.4.26), encoded by WP_014234077.1 or WP_020333698.1.
- 5-Amino-6-(5'-phosphoribosylamino)uracil + H+ + NADPH → 5-Amino-6-(5'-phosphoribitylamino)uracil + NADP+ in the cytosol. 5-amino-6-(5-phosphoribosylamino)uracil reductase (EC 1.1.1.193), encoded by WP_014234077.1 or WP_020333698.1.
- 5-Amino-6-(5'-phosphoribitylamino)uracil + H2O → 4-(1-D-Ribitylamino)-5-aminouracil + Phosphate in the cytosol. Pyrimidine phosphatase (EC 3.1.3.-), no gene assigned.
- ATP + GTP → AMP + Guanosine 3'-diphosphate 5'-triphosphate + H+ in the cytosol. GTP diphosphokinase (EC 2.7.6.5), encoded by WP_014232988.1.
- Guanosine 3'-diphosphate 5'-triphosphate + H2O → GTP + Diphosphate in the cytosol. Guanosine 3'-diphosphate 5'-triphosphate 3'-diphosphatase (EC 3.1.7.2), encoded by WP_014230559.1.
- Guanosine 3'-diphosphate 5'-triphosphate + H2O → H+ + Phosphate + Guanosine 3',5'-bis(diphosphate) in the cytosol. Guanosine-5'-triphosphate,3'-diphosphate diphosphatase (EC 3.6.1.40), encoded by WP_014230908.1 or WP_014233350.1.
- 4-Methyl-5-(2-hydroxyethyl)-thiazole + ATP → 4-Methyl-5-(2-phosphoethyl)-thiazole + ADP + H+ in the cytosol. Hydroxyethylthiazole kinase (EC 2.7.1.50), encoded by WP_020335110.1.
- 4-Amino-5-hydroxymethyl-2-methylpyrimidine + ATP → 4-Amino-2-methyl-5-phosphomethylpyrimidine + ADP + H+ in the cytosol. Hydroxymethylpyrimidine kinase (ATP) (EC 2.7.1.49), encoded by WP_020333481.1 or WP_020335114.1 or WP_024372734.1.
- Chorismate ⇌ Isochorismate in the cytosol. Isochorismate synthase (EC 5.4.4.2), encoded by WP_024372724.1 or WP_024372726.1.
- H2O + Isochorismate → 2,3-Dihydro-2,3-dihydroxybenzoate + Pyruvate in the cytosol. Isochorismatase (EC 3.3.2.1), encoded by WP_020336120.1.
- 2,3-Dihydro-2,3-dihydroxybenzoate + NAD+ ⇌ 2,3-Dihydroxybenzoate + H+ + NADH in the cytosol. 2,3-dihydro-2,3-dihydroxybenzoate dehydrogenase (EC 1.3.1.28), encoded by WP_020336115.1.
- 2,3-Dihydroxybenzoate + ATP + H+ → (2,3-Dihydroxybenzoyl)adenylate + Diphosphate in the cytosol. 2,3-dihydroxybenzoate adenylate synthase (EC 2.7.7.58), encoded by WP_024372725.1.
- 3 (2,3-Dihydroxybenzoyl)adenylate + 3 L-seryl-AMP → 6 AMP + Enterochelin + 9 H+ in the cytosol. Enterochelin synthase, encoded by WP_020336123.1.
- 3 (2,3-Dihydroxybenzoyl)adenylate + 3 L-seryl-AMP → 6 AMP + Enterochelin + 6 H+ in the cytosol. Enterochelin synthase, encoded by WP_020336123.1.
- H+ + Octanoyl-ACP (n-C8:0ACP) → Acyl carrier protein + Octanoate (protein bound) in the cytosol. Lipoyl(octanoyl) transferase, encoded by WP_014231043.1.
- 3-Methyl-2-oxobutanoate + H2O + 5,10-Methylenetetrahydrofolate → 2-Dehydropantoate + 5,6,7,8-Tetrahydrofolate in the cytosol. 3-methyl-2-oxobutanoate hydroxymethyltransferase (EC 2.1.2.11), encoded by WP_020333937.1.
- 2-Dehydropantoate + H+ + NADPH → NADP+ + (R)-Pantoate in the cytosol. 2-dehydropantoate 2-reductase (EC 1.1.1.169), encoded by WP_020334303.1 or WP_020336240.1 or WP_020336380.1.
- H2O + NAD+ → AMP + 2 H+ + NMN in the cytosol. NAD diphosphatase (EC 3.6.1.9), encoded by WP_020333353.1 or WP_020334705.1.
- ATP + NAD+ → ADP + H+ + NADP+ in the cytosol. NAD kinase (EC 2.7.1.23), encoded by WP_014230981.1.
- ATP + Deamino-NAD+ + Ammonium → AMP + H+ + NAD+ + Diphosphate in the cytosol. NAD synthase (nh3) (EC 6.3.1.5), encoded by WP_020333748.1 or WP_020335374.1.
- H2O + NMN → Phosphate + N Ribosylnicotinamide C11H15N2O5 in the extracellular space. Nmn hydrolysis (EC 3.1.3.5), encoded by WP_014232353.1 or WP_020334599.1.
- H2O + Nicotinamide → Nicotinate + Ammonium in the cytosol. Nicotinamidase (EC 3.5.1.19), encoded by WP_020334401.1.
- ATP + H2O + Nicotinate + 5-Phospho-alpha-D-ribose 1-diphosphate → ADP + Nicotinate D-ribonucleotide + Phosphate + Diphosphate in the cytosol. Nicotinic acid mononucleotide pyrophosphorylase (EC 6.3.4.21), encoded by WP_024373014.1.
- ATP + H+ + Octanoate (n-C8:0) → AMP + Octanoate (protein bound) + Diphosphate in the cytosol. Octanoate non-lipoylated apo domain ligase, encoded by WP_014232863.1.
- ATP + Pyridoxamine → ADP + H+ + Pyridoxamine 5'-phosphate in the cytosol. Pyridoxamine kinase (EC 2.7.1.35), encoded by WP_020333481.1.
- ATP + H+ + L-Serine ⇌ Diphosphate + L-seryl-AMP in the cytosol. (L-seryl)adenylate synthase, encoded by WP_020336121.1.
- ATP + Thiamin → ADP + H+ + Thiamin monophosphate in the cytosol. Thiamine kinase (EC 2.7.1.89), encoded by WP_020332842.1.
- S-Adenosyl-L-methionine + NADPH + L-Tyrosine → P-Cresol + 5'-Deoxyadenosine + Dehydroglycine + H+ + L-Methionine + NADP+ in the cytosol. Tyrosine lyase (EC 4.1.99.19), encoded by WP_024372573.1.

Subsystem: Cofactor and Prosthetic Group Biosynthesis